Complex: Predicted complex BCAS1-GGN
Organism: Homo sapiens
Complex Portal accession: CPX-25546

Components:
1. BCAS1 (Breast carcinoma-amplified sequence 1, UniProt O75363)
2. GGN (Gametogenetin, UniProt Q86UU5)

hu.MAP: huMAP3_00101.1
Evidence: machine learning method evidence used in automatic assertion (ECO:0008004)